Pathway: Cysteine and methionine metabolism - Pelotomaculum thermopropionicum
KEGG pathway pth00270
Organism: Pelotomaculum thermopropionicum (Prokaryotes > Bacteria > Clostridia > Pelotomaculum)
Projected from a reference pathway through KEGG orthologs, so not all of it need apply to this organism.
Class: Metabolism > Amino acid metabolism

Cysteine and methionine are sulfur-containing amino acids. Cysteine is synthesized from serine through different pathways in different organism groups. In bacteria and plants, cysteine is converted from serine (via acetylserine) by transfer of hydrogen sulfide. In animals, methionine-derived homocysteine is used as sulfur source and its condensation product with serine (cystathionine) is converted to cysteine. Cysteine is metabolized to pyruvate in multiple routes. Methionine is an essential amino acid, which animals cannot synthesize. In bacteria and plants, methionine is synthesized from aspartate. S-Adenosylmethionine (SAM), synthesized from methionine and ATP, is a methyl group donor in many important transfer reactions including DNA methylation for regulation of gene expression. SAM may also be used to regenerate methionine in the methionine salvage pathway.

Cysteine biosynthesis, serine => cysteine (module M00021, complete in this genome)
1. L-Serine <=> O-Acetyl-L-serine. L-Serine + Acetyl-CoA <=> O-Acetyl-L-serine + CoA (R00586, EC 2.3.1.30). Catalysed by serine O-acetyltransferase: CysE (PTH_0294).
2. O-Acetyl-L-serine + Hydrogen sulfide => L-Cysteine. O-Acetyl-L-serine + Hydrogen sulfide <=> L-Cysteine + Acetate (R00897, EC 2.5.1.47). Catalysed by cysteine synthase: CysK (PTH_0247).

Methionine biosynthesis, aspartate => homoserine => methionine (module M00017, partly present)
1. L-Aspartate => 4-Phospho-L-aspartate. ATP + L-Aspartate <=> ADP + 4-Phospho-L-aspartate (R00480, EC 2.7.2.4). Catalysed by aspartate kinase: LysC (PTH_1287), LysC (PTH_1599).
2. 4-Phospho-L-aspartate => L-Aspartate 4-semialdehyde. L-Aspartate 4-semialdehyde + Orthophosphate + NADP+ <=> 4-Phospho-L-aspartate + NADPH + H+ (R02291, EC 1.2.1.11). Catalysed by aspartate-semialdehyde dehydrogenase: Asd (PTH_1286).
3. L-Aspartate 4-semialdehyde <=> L-Homoserine. L-Homoserine + NAD+ <=> L-Aspartate 4-semialdehyde + NADH + H+ (R01773, EC 1.1.1.3). Catalysed by homoserine dehydrogenase: ThrA (PTH_1601). Alternatively: L-Homoserine + NADP+ <=> L-Aspartate 4-semialdehyde + NADPH + H+ (R01775, EC 1.1.1.3). Catalysed by homoserine dehydrogenase: ThrA.
4. L-Homoserine <=> O-Succinyl-L-homoserine. Succinyl-CoA + L-Homoserine <=> CoA + O-Succinyl-L-homoserine (R01777, EC 2.3.1.46). Catalysed by homoserine O-acetyltransferase/O-succinyltransferase: MET2 (PTH_0250).
5. O-Succinyl-L-homoserine => L-Cystathionine. Reaction R03260. No gene is listed for this step.
6. From the product of step 3: L-Homoserine => O-Phospho-L-homoserine. ATP + L-Homoserine <=> ADP + O-Phospho-L-homoserine (R01771, EC 2.7.1.39). Catalysed by homoserine kinase: ThrB (PTH_1600).
7. O-Phospho-L-homoserine => L-Cystathionine. Reaction R13363. No gene is listed for this step.
8. L-Cystathionine => L-Homocysteine. Reaction R01286. No gene is listed for this step.
9. L-Homocysteine => L-Methionine. Reaction R00946 or R04405. No gene is listed for this step.

Methionine degradation (module M00035, partly present)
1. L-Methionine => S-Adenosyl-L-methionine. Orthophosphate + Diphosphate + S-Adenosyl-L-methionine <=> ATP + L-Methionine + H2O (R00177, EC 2.5.1.6). Catalysed by S-adenosylmethionine synthetase: MetK (PTH_2759).
2. S-Adenosyl-L-methionine => S-Adenosyl-L-homocysteine. Reaction R04858. No gene is listed for this step.
3. S-Adenosyl-L-homocysteine => L-Homocysteine. S-Adenosyl-L-homocysteine + H2O <=> Adenosine + L-Homocysteine (R00192, EC 3.13.2.1). Catalysed by adenosylhomocysteinase: SAM1 (PTH_1729).
4. L-Serine + L-Homocysteine => L-Cystathionine. Reaction R01290. No gene is listed for this step.

Further reactions
  S-Adenosyl-L-methionine => S-Adenosylmethioninamine. S-Adenosyl-L-methionine + H+ <=> S-Adenosylmethioninamine + CO2 (R00178, EC 4.1.1.50). Catalysed by S-adenosylmethionine decarboxylase: SpeD (PTH_1441).
  S-Adenosylmethioninamine => 5'-Methylthioadenosine. S-Adenosylmethioninamine + Putrescine <=> 5'-Methylthioadenosine + Spermidine (R01920, EC 2.5.1.16). Catalysed by spermidine synthase: SpeE (PTH_0945).
  5'-Methylthioadenosine => S-Methyl-5-thio-D-ribose 1-phosphate. 5'-Methylthioadenosine + Orthophosphate <=> Adenine + S-Methyl-5-thio-D-ribose 1-phosphate (R01402, EC 2.4.2.28). Catalysed by purine-nucleoside/S-methyl-5'-thioadenosine phosphorylase / adenosine deaminase: PTH_1832.
  S-Methyl-5-thio-D-ribose 1-phosphate <=> S-Methyl-5-thio-D-ribulose 1-phosphate (R04420, EC 5.3.1.23). Catalysed by methylthioribose-1-phosphate isomerase: PTH_1730.
  2-Hydroxy-3-keto-5-methylthiopentenyl-1-phosphate => 1,2-Dihydroxy-5-(methylthio)pent-1-en-3-one. 2-Hydroxy-3-keto-5-methylthiopentenyl-1-phosphate + H2O <=> 1,2-Dihydroxy-5-(methylthio)pent-1-en-3-one + Orthophosphate (R07394, EC 3.1.3.87). Catalysed by 2-hydroxy-3-keto-5-methylthiopentenyl-1-phosphate phosphatase: PTH_0926.
  Methanethiol => L-Methionine. O-Acetyl-L-homoserine + Methanethiol <=> L-Methionine + Acetate (R00651, EC 2.5.1.49). Catalysed by O-acetylhomoserine (thiol)-lyase: MET17 (PTH_0253).
  5'-Methylthioadenosine => 5'-S-Methyl-5'-thioinosine. 5'-Methylthioadenosine + H2O <=> 5'-S-Methyl-5'-thioinosine + Ammonia (R09660, EC 3.5.4.31). Catalysed by 5-methylthioadenosine/S-adenosylhomocysteine deaminase: SsnA (PTH_1728).
  5'-S-Methyl-5'-thioinosine => S-Methyl-5-thio-D-ribose 1-phosphate. 5'-S-Methyl-5'-thioinosine + Orthophosphate <=> Hypoxanthine + S-Methyl-5-thio-D-ribose 1-phosphate (R09668, EC 2.4.2.44). Catalysed by 5'-methylthioinosine phosphorylase: Pnp (PTH_1731).
  L-Aspartate 4-semialdehyde => L-Homocysteine. Hydrogen sulfide + L-Aspartate 4-semialdehyde + 2 Reduced ferredoxin + 2 H+ <=> L-Homocysteine + H2O + 2 Oxidized ferredoxin (R12505, EC 2.8.1.16). Catalysed by L-aspartate semialdehyde sulfurtransferase: PTH_1472; L-aspartate semialdehyde sulfurtransferase ferredoxin: NapF (PTH_1473).
  S-Inosyl-L-homocysteine => S-Adenosyl-L-homocysteine. S-Adenosyl-L-homocysteine + H2O <=> S-Inosyl-L-homocysteine + Ammonia (R00193, EC 3.5.4.28). Catalysed by 5-methylthioadenosine/S-adenosylhomocysteine deaminase: SsnA.
  L-Homoserine => O-Acetyl-L-homoserine. Acetyl-CoA + L-Homoserine <=> CoA + O-Acetyl-L-homoserine (R01776, EC 2.3.1.31). Catalysed by homoserine O-acetyltransferase/O-succinyltransferase: MET2.
  O-Acetyl-L-homoserine => L-Homocysteine. O-Acetyl-L-homoserine + Hydrogen sulfide <=> L-Homocysteine + Acetate (R01287, EC 2.5.1.49). Catalysed by O-acetylhomoserine (thiol)-lyase: MET17.
  O-Acetyl-L-homoserine => L-Homocysteine. O-Acetyl-L-homoserine + Thiosulfate + Thioredoxin + H+ <=> L-Homocysteine + Sulfite + Thioredoxin disulfide + Acetate (R02026). Catalysed by O-acetylhomoserine (thiol)-lyase: MET17.
  2-Oxobutanoate <=> (S)-2-Aminobutanoate. (S)-2-Aminobutanoate + 2-Oxoglutarate <=> 2-Oxobutanoate + L-Glutamate (R10991, EC 2.6.1.42). Catalysed by branched-chain amino acid aminotransferase: IlvE (PTH_0525).
  3-Sulfino-L-alanine => 3-Sulfinylpyruvate. 3-Sulfino-L-alanine + 2-Oxoglutarate <=> 3-Sulfinylpyruvate + L-Glutamate (R02619, EC 2.6.1.1). Catalysed by aspartate aminotransferase: PTH_1798; aspartate aminotransferase: PTH_1421.
  Mercaptopyruvate => 3-Mercaptolactate. 3-Mercaptolactate + NAD+ <=> Mercaptopyruvate + NADH + H+ (R03104, EC 1.1.1.27). Catalysed by L-lactate dehydrogenase: Mdh (PTH_0747).
  Mercaptopyruvate => Pyruvate. Mercaptopyruvate + Thioredoxin <=> Hydrogen sulfide + Pyruvate + Thioredoxin disulfide (R03105, EC 2.8.1.2). Catalysed by thiosulfate/3-mercaptopyruvate sulfurtransferase: SseA (PTH_0135), SseA (PTH_1090), SseA (PTH_1091).
  L-Cysteine <=> Mercaptopyruvate. L-Cysteine + 2-Oxoglutarate <=> Mercaptopyruvate + Glutamate (R00896, EC 2.6.1.1). Catalysed by aspartate aminotransferase: PTH_1798; aspartate aminotransferase: PTH_1421.
  L-Cysteate <=> 3-Sulfopyruvate. L-Cysteate + 2-Oxoglutarate <=> 3-Sulfopyruvate + L-Glutamate (R02433, EC 2.6.1.1). Catalysed by aspartate aminotransferase: PTH_1798; aspartate aminotransferase: PTH_1421.
  3-Phosphonooxypyruvate <=> 3-Phospho-D-glycerate. 3-Phospho-D-glycerate + NAD+ <=> 3-Phosphonooxypyruvate + NADH + H+ (R01513, EC 1.1.1.95). Catalysed by D-3-phosphoglycerate dehydrogenase / 2-oxoglutarate reductase: SerA (PTH_0012).
  O-Phospho-L-serine => L-Cysteine. O-Phospho-L-serine + Hydrogen sulfide <=> L-Cysteine + Orthophosphate (R07274, EC 2.5.1.47). Catalysed by cysteine synthase: CysK.
  O-Acetyl-L-serine => S-Sulfo-L-cysteine. O-Acetyl-L-serine + Thiosulfate <=> S-Sulfo-L-cysteine + Acetate (R03132, EC 2.5.1.144). Catalysed by S-sulfo-L-cysteine synthase (O-acetyl-L-serine-dependent): CysK (PTH_2596).
  (2R)-3-Sulfolactate <=> 3-Sulfopyruvate. (2R)-3-Sulfolactate + NAD+ <=> 3-Sulfopyruvate + NADH + H+ (R07136, EC 1.1.1.37). Catalysed by malate dehydrogenase: MmcK (PTH_1367).

Modules complete in this genome
  Cysteine biosynthesis, serine => cysteine (M00021)
